Pathway: DNA replication - Zea mays (maize)
KEGG pathway zma03030
Organism: Zea mays (maize) (Eukaryotes > Plants > Monocots > Grass family)
Genes are placed on KEGG's reference pathway by orthology. The organism may not use every step.
Class: Genetic Information Processing > Replication and repair

A complex network of interacting proteins and enzymes is required for DNA replication. Generally, DNA replication follows a multistep enzymatic pathway. At the DNA replication fork, a DNA helicase (DnaB or MCM complex) precedes the DNA synthetic machinery and unwinds the duplex parental DNA in cooperation with the SSB or RPA. On the leading strand, replication occurs continuously in a 5 to 3 direction, whereas on the lagging strand, DNA replication occurs discontinuously by synthesis and joining of short Okazaki fragments. In prokaryotes, the leading strand replication apparatus consists of a DNA polymerase (pol III core), a sliding clamp (beta), and a clamp loader (gamma delta complex). The DNA primase (DnaG) is needed to form RNA primers. Normally, during replication of the lagging-strand DNA template, an RNA primer is removed either by an RNase H or by the 5 to 3 exonuclease activity of DNA pol I, and the DNA ligase joins the Okazaki fragments. In eukaryotes, three DNA polymerases (alpha, delta, and epsilon) have been identified. DNA primase forms a permanent complex with DNA polymerase alpha. PCNA and RFC function as a clamp and a clamp loader. FEN 1 and RNase H1 remove the RNA from the Okazaki fragments and DNA ligase I joins the DNA.

Genes
100126965: uncharacterized protein LOC100126965 [K10740]
100191506: uncharacterized protein LOC100191506 [K02321]
100191752: uncharacterized protein LOC100191752 [K02685]
100193296: putative mini-chromosome maintenance (MCM) complex protein family [K02541; EC 5.6.2.3]
100193357: uncharacterized protein LOC100193357 [K10756]
100194009: uncharacterized protein LOC100194009 [K02320; EC 2.7.7.7]
100194011: uncharacterized protein LOC100194011 [K03504]
100216620: uncharacterized protein LOC100216620 [K10744]
100216703: replication factor [K10756]
100216891: DNA replication licensing factor MCM5 [K02209; EC 5.6.2.3]
100272286: uncharacterized protein LOC100272286 [K10739]
100273584: Replication protein [K07466]
100273978: uncharacterized protein LOC100273978 [K02210; EC 5.6.2.3]
100275043: uncharacterized protein LOC100275043 [K10745]
100279753: uncharacterized protein LOC100279753 [K02542; EC 5.6.2.3]
100279971: uncharacterized protein LOC100279971 [K03504]
100280534: delta DNA polymerase [K03505]
100280690: DNA polymerase epsilon subunit 2 [K02325; EC 2.7.7.7]
100280726: uncharacterized protein LOC100280726 [K07466]
100281587: DNA replication licensing factor mcm4 [K02212; EC 5.6.2.3]
100282197: replication factor [K10755]
100282638: uncharacterized protein LOC100282638 [K03505]
100282678: uncharacterized protein LOC100282678 [K10755]
100282897: uncharacterized protein LOC100282897 [K02326; EC 2.7.7.7]
100283481: uncharacterized protein LOC100283481 [K10740]
100285013: OB-fold nucleic acid binding domain containing protein [K10739]
100285427: uncharacterized protein LOC100285427 [K07466]
100285474: single-stranded DNA-binding protein [K03111]
100285903: OB-fold nucleic acid binding domain containing protein [K10739]
100285910: uncharacterized protein LOC100285910 [K10740]
100304310: uncharacterized protein LOC100304310 [K02209; EC 5.6.2.3]
100382167: uncharacterized protein LOC100382167 [K02328]
100383139: uncharacterized protein LOC100383139 [K02212; EC 5.6.2.3]
100383373: uncharacterized protein LOC100383373 [K07466]
100383660: uncharacterized protein LOC100383660 [K04799; EC 3.1.-.-]
100383890: uncharacterized protein LOC100383890 [K10747; EC 6.5.1.1, 6.5.1.6, 6.5.1.7]
100384853: uncharacterized protein LOC100384853 [K02685]
100501077: uncharacterized protein LOC100501077 [K02540; EC 5.6.2.3]
103625817: replication factor [K10756]
103626668: uncharacterized protein LOC103626668 isoform X2 [K10745]
103627197: DNA polymerase epsilon catalytic subunit [K02324; EC 2.7.7.7]
103627452: replication protein [K10739]
103631463: DNA primase small subunit [K02684; EC 2.7.7.102]
103637697: replication factor [K10756]
103640768: ribonuclease H2 subunit [K10743; EC 3.1.26.4]
103641202: DNA polymerase I A, chloroplastic isoform X1 [K02335; EC 2.7.7.7]
103642101: DNA polymerase I A, chloroplastic [K02335; EC 2.7.7.7]
103642327: uncharacterized protein LOC103642327 [K03504]
103648088: replication factor [K10754]
103648427: DNA replication ATP-dependent helicase/nuclease JHS1 isoform X1 [K10742; EC 5.6.2.3, 3.1.-.-]
103654581: DNA polymerase delta catalytic subunit [K02327; EC 2.7.7.7]
542206: minichromosome maintenance protein [K02542; EC 5.6.2.3]
542357: proliferating cell nuclear antigen 2 [K04802]
542425: proliferating cell nuclear antigen [K04802]
542504: replication licensing factor MCM7 homologue [K02210; EC 5.6.2.3]
542738: DNA replication licensing factor MCM3 homolog 2 [K02541; EC 5.6.2.3]
732817: flap endonuclease 1 [K04799; EC 3.1.-.-]
